Phosphatidylcholine/Phosphatidylethanolamine Biosynthesis (SMP0100277, PW101304)

Organism: Drosophila melanogaster
Category: Metabolite Pathway / Metabolic

Summary
Phosphatidylcholines (PC) are a class of phospholipids that incorporate a phosphocholine headgroup into a diacylglycerol backbone. They are the most abundant phospholipid in eukaryotic cell membranes and has both structural and signalling roles. In eukaryotes, there exist two phosphatidylcholine biosynthesis pathways: the Kennedy pathway and the methylation pathway. The Kennedy pathway begins with the direct phosphorylation of free choline into phosphocholine followed by conversion into CDP-choline and subsequently phosphatidylcholine. It is the major synthesis route in animals. In the visualization, all enzymes that are dark green in colour are membrane-localized. The first reaction of the Kennedy pathway involves the cytosol-localized enzyme choline/ethanolamine kinase catalyzing the conversion of choline into phosphocholine. Second, choline-phosphate cytidylyltransferase, localized to the endoplasmic reticulum membrane, catalyzes the conversion of phosphocholine to CDP-choline. Last, choline/ethanolaminephosphotransferase catalyzes phosphatidylcholine biosynthesis from CDP-choline. A parallel Kennedy pathway forms phosphatidylethanolamine from ethanolamine. Phosphatidylethanolamines (PE) are a class of phospholipids that incorporate a phosphoric acid headgroup into a diacylglycerol backbone. They are the second most abundant phospholipid in eukaryotic cell membranes, and contrary to phosphatidylcholine, they are concentrated with phosphatidylserine in the cell membrane's inner leaflet. Phosphatidylethanolamine is also synthesized from phosphatidylserine at the mitochondrial inner membrane by phosphatidylserine decarboxylase. Phosphatidylserine, itself, is synthesized using a base-exchange reaction with phosphatidylcholine. This reaction is catalyzed by phosphatidylserine synthase which is located in the endoplasmic reticulum membrane.

Steps
1. Ethanolamine + Adenosine triphosphate => Adenosine diphosphate + Hydrogen Ion + O-Phosphoethanolamine; enzyme: Ethanolamine kinase (eas); in Cytosol
2. O-Phosphoethanolamine + Cytidine triphosphate => CDP-Ethanolamine + Pyrophosphate; enzyme: Phosphoethanolamine cytidylyltransferase, isoform D (Pect); EC 2.7.7.14; in Endoplasmic Reticulum
3. CDP-Ethanolamine + 1,2-diacyl-sn-glycerol => an L-1-phosphatidylethanolamine + Cytidine monophosphate; enzyme: Bb in a boxcar, isoform B (bbc); EC 2.7.8.1; in Endoplasmic Reticulum Membrane
4. Transport: an L-1-phosphatidylethanolamine [Endoplasmic Reticulum Membrane] => an L-1-phosphatidylethanolamine [Mitochondrial Inner Membrane]
5. Transport: an L-1-phosphatidylserine [Endoplasmic Reticulum Membrane] => an L-1-phosphatidylserine [Mitochondrial Inner Membrane]
6. an L-1-phosphatidylserine => Carbon dioxide + an L-1-phosphatidylethanolamine; enzyme: Phosphatidylserine decarboxylase proenzyme, mitochondrial (Pisd); in Mitochondrial Inner Membrane
7. Adenosine triphosphate + Choline => Adenosine diphosphate + Phosphorylcholine; enzyme: CG2201, isoform E (CG2201); in Cytosol
8. Phosphorylcholine + Cytidine triphosphate => CDP-Choline + Pyrophosphate; enzyme: CTP:phosphocholine cytidylyltransferase 1, isoform A (Pcyt1); EC 2.7.7.15; in Endoplasmic Reticulum
9. 1,2-diacyl-sn-glycerol + CDP-Choline => Phosphatidylcholine + Cytidine monophosphate + Hydrogen Ion; enzyme: Bb in a boxcar, isoform B (bbc); EC 2.7.8.2; in Endoplasmic Reticulum Membrane
10. Phosphatidylcholine + L-Serine => an L-1-phosphatidylserine + Choline; enzyme: CG4825, isoform A (Pss); EC 2.7.8.-; in Endoplasmic Reticulum Membrane

Proteins
CG4825, isoform A (Pss, Q9VPD3); Ethanolamine kinase (eas, P54352); CG2201, isoform E (CG2201, Q2PDP3); Phosphatidylserine decarboxylase proenzyme, mitochondrial (Pisd, Q9VCE0); CTP:phosphocholine cytidylyltransferase 1, isoform A (Pcyt1, Q7K4C7); Phosphoethanolamine cytidylyltransferase, isoform D (Pect, Q86PD6); Bb in a boxcar, isoform B (bbc, A1Z9E0)

Metabolites
1,2-diacyl-sn-glycerol; Adenosine diphosphate; Adenosine triphosphate; CDP-Choline; CDP-Ethanolamine; Carbon dioxide; Choline; Cytidine monophosphate; Cytidine triphosphate; Ethanolamine; Hydrogen Ion; L-Serine; O-Phosphoethanolamine; Phosphatidylcholine; Phosphorylcholine; Pyrophosphate; an L-1-phosphatidylethanolamine; an L-1-phosphatidylserine

References
PMID 21676256, PMID 10731132, PMID 12537568, PMID 12537572, PMID 7923374